L-methionine biosynthesis via salvage pathway in Microbacterium paludicola

Class: Amino-acid biosynthesis. Proteins placed by automatic annotation (unreviewed entries).

Other members. Genes: mtnN (E4U02_10310, A0A4Y9FW56)
